luteolin biosynthesis

Organism: Fragaria vesca subsp. Vesca
Source: Fvesca_vescaCyc enzyme list, placed on PMN pathways by enzyme name (computationally predicted pathway/genome database)

Identifier: PWY-5060
Pathway class: Flavone Biosynthesis
Linked pathways: (2S)-naringenin -> flavonoid biosynthesis
Evidence in the reference record: experimental
References: PMID 10652133, 3738520, 11130659, 11516175, 16137727, 2221917, 12782296, 11773526

Summary (from the reference record of this pathway):
General background: Flavones such as apigenin and luteolin represent one of the most abundant and important subclasses of the 9000 flavonoids described so far [PMID 10652133]. Flavones belong to the most widespread compounds in plants and have been found in all major land-plant lineages. The biosynthesis of flavones has been studied intensively because of their contribution to unique physiological and developmental processes in plants. Luteolin has a defined role as a signalling molecule involved in the induction and expression of nodulation genes [PMID 3738520]. Flavones in general have been demonstrated to be significantly involved in the evolvement of the preferred attractant for bee pollinators, i.e. blue flower colours which are restricted to the higher developed angiosperm plant families [PMID 11130659]. In addition, flavones possess antioxidative activity [PMID 11516175] frequently employed in the prevention of cancer and coronary heart disease [PMID 16137727]. About the pathway: The oxidation of flavanones to flavones is catalyzed by flavone synthases introducing a double bound between the C atoms 2 and 3 of the C-ring. Interestingly, the biosynthesis of flavone is carried out by two completely different flavone synthases, i.e. flavone synthase I (EC 1.14.11.22) and flavone synthase II. While flavone synthase II (FNS II), a membrane bound cytochrome P450 dependent monooxygenase is found in many plant families the soluble dioxygenase flavone synthase I (FNS I) has only been isolated from members of the Apiacea family to date [PMID 2221917]. FNS I belongs to the family of 2-oxoglutarate-dependent dioxygenases which are involved in many different metabolic processes of plants, bacteria, fungi and animals [PMID 11516175]. Among the five 2-oxoglutarate-dependent enzymes involved in flavonoid biosynthesis (compare flavonol biosynthesis) FNS I is considered highly pathway specific because of its distinct substrate specificity [PMID 12782296]. The flavone synthases I and II catalyze the 2,3-desaturation of the flavanone in one step, i.e. the formation of apigenin from naringnin and luteollin from eriodictyol, respectively (this pathway). Although it had been suggested that FSN I may catalyze a sequential C3 hydroxylation and dehydration a vicinal desaturation without the release of a free intermediate was experimentally verified [PMID 12782296]. The formation of the dihydroxylated B-ring compound luteolin requires an additional hydroxylation step carried out by the cytochrome P450 dependent monooxygenase flavonoid 3'(β)-hydroxylase [PMID 11773526]. The two possible routes leading to luteolin (via eridictyol or apigenin) are displayed in this pathway.

Reaction steps:
1. (2S)-naringenin + 2-oxoglutarate + dioxygen => apigenin + succinate + CO2 + H2O + H+ (EC 1.14.11.22; RXN-7686)
   no enzyme is linked to this step in the database
2. (2S)-naringenin + dioxygen + NADPH => apigenin + NADP+ + 2 H2O (EC 1.14.13; RXN-7650)
   no enzyme is linked to this step in the database
3. apigenin + a reduced [NADPH-hemoprotein reductase] + dioxygen => luteolin + an oxidized [NADPH-hemoprotein reductase] + H2O (EC 1.14.14.82; RXN66-587)
   no enzyme is linked to this step in the database
   follows step 1
4. (2S)-naringenin + dioxygen + NADPH => (2S)-eriodictyol + NADP+ + H2O (EC 1.14.14.82; RXN-7652)
   enzyme: flavonoid 3'-monooxygenase, encoded by FvH4_7g17300, FvH4_4g23820, FvH4_4g29810, FvH4_5g10880, FvH4_5g14010, FvH4_1g08780, FvH4_1g08790, FvH4_6g34910, FvH4_6g34950
5. (2S)-eriodictyol + 2-oxoglutarate + dioxygen => luteolin + succinate + CO2 + H2O (EC 1.14.11.22; RXN-7687)
   no enzyme is linked to this step in the database
6. H+ + (2S)-eriodictyol + NADPH + dioxygen => luteolin + NADP+ + 2 H2O (EC 1.14.13; RXN-7653)
   no enzyme is linked to this step in the database
   follows step 4

Genes (9): FvH4_7g17300, FvH4_4g23820, FvH4_4g29810, FvH4_5g10880, FvH4_5g14010, FvH4_1g08780, FvH4_1g08790, FvH4_6g34910, FvH4_6g34950
